One subsystem of EMBL GEMs Sulfurospirillum arsenophilum NBRC 109478, a genome-scale metabolic model of Sulfurospirillum arsenophilum NBRC 109478: 98 reactions and 8 genes.
The model file names no subsystems; reactions are grouped by the subsystem or pathway that their identifiers have in BiGG, VMH, KEGG or MetaCyc, so a group may be only a fragment of its pathway.

- 2-Acyl-sn-glycero-3-phosphoethanolamine (n-C16:1) + ATP + Hexadecenoate (n-C16:1) -> AMP + Phosphatidylethanolamine (dihexadec-9enoyl, n-C16:1) + Diphosphate in the cytosol. 2-acyl-glycerophospho-ethanolamine acyltransferase (n-C16:1), encoded by WP_041958834.1.
- 2-Acyl-sn-glycero-3-phosphoglycerol (n-C16:1) + ATP + Hexadecenoate (n-C16:1) -> AMP + Phosphatidylglycerol (dihexadec-9-enoyl, n-C16:1) + Diphosphate in the cytosol. 2-acyl-glycerophospho-glycerol acyltransferase (n-C16:1), encoded by WP_041958834.1.
- Dodecanoyl-ACP (n-C12:0ACP) + H+ + Phosphate -> Acyl carrier protein + Dodecanoly-phosphate (n-C12:0) in the cytosol. Acyl-(acyl carrier protein):phosphate acyltransferase (C12:0), encoded by WP_041956168.1.
- Dodecanoly-phosphate (n-C12:0) + Glycerol 3-phosphate -> 1-dodecanoyl-sn-glycerol 3-phosphate + H+ + Phosphate in the cytosol. Acyl-phosphate:glycerol-3-phosphate acyltransferase (C12:0), encoded by WP_041956176.1.
- 1-dodecanoyl-sn-glycerol 3-phosphate + Dodecanoyl-ACP (n-C12:0ACP) -> Acyl carrier protein + 1,2-didodecanoyl-sn-glycerol 3-phosphate in the cytosol. 1-tetradecanoyl-sn-glycerol 3-phosphate O-acyltransferase (n-C12:0) (EC 2.3.1.51), encoded by WP_041959340.1.
- CTP + H+ + 1,2-didodecanoyl-sn-glycerol 3-phosphate -> CDP-1,2-didodecanoylglycerol + Diphosphate in the cytosol. CDP-diacylglycerol synthetase (n-C12:0) (EC 2.7.7.41), encoded by WP_041956180.1.
- CDP-1,2-didodecanoylglycerol + H2O -> CMP + 2 H+ + 1,2-didodecanoyl-sn-glycerol 3-phosphate in the cytosol. CDP-Diacylglycerol pyrophostatase (n-C12:0) (EC 3.6.1.26), no gene assigned.
- H2O + 1,2-didodecanoyl-sn-glycerol 3-phosphate -> 1,2-Diacyl-sn-glycerol (didodecanoyl, n-C12:0) + Phosphate in the cytosol. Phosphatidate phosphatase (n-C12:0), no gene assigned.
- 1,2-Diacyl-sn-glycerol (didodecanoyl, n-C12:0) + ATP -> ADP + H+ + 1,2-didodecanoyl-sn-glycerol 3-phosphate in the cytosol. Diacylglycerol kinase (n-C12:0), encoded by WP_041955928.1.
- H+ + Myristoyl-ACP (n-C14:0ACP) + Phosphate -> Acyl carrier protein + Tetradecanoyl-phosphate (n-C14:0) in the cytosol. Acyl-(acyl carrier protein):phosphate acyltransferase (C14:0), encoded by WP_041956168.1.
- Glycerol 3-phosphate + Tetradecanoyl-phosphate (n-C14:0) -> 1-tetradecanoyl-sn-glycerol 3-phosphate + H+ + Phosphate in the cytosol. Acyl-phosphate:glycerol-3-phosphate acyltransferase (C14:0), encoded by WP_041956176.1.
- 1-tetradecanoyl-sn-glycerol 3-phosphate + Myristoyl-ACP (n-C14:0ACP) -> Acyl carrier protein + 1,2-ditetradecanoyl-sn-glycerol 3-phosphate in the cytosol. 1-tetradecanoyl-sn-glycerol 3-phosphate O-acyltransferase (n-C14:0) (EC 2.3.1.51), encoded by WP_041959340.1.
- CTP + H+ + 1,2-ditetradecanoyl-sn-glycerol 3-phosphate -> CDP-1,2-ditetradecanoylglycerol + Diphosphate in the cytosol. CDP-diacylglycerol synthetase (n-C14:0) (EC 2.7.7.41), encoded by WP_041956180.1.
- CDP-1,2-ditetradecanoylglycerol + H2O -> CMP + 2 H+ + 1,2-ditetradecanoyl-sn-glycerol 3-phosphate in the cytosol. CDP-Diacylglycerol pyrophostatase (n-C14:0) (EC 3.6.1.26), no gene assigned.
- H2O + 1,2-ditetradecanoyl-sn-glycerol 3-phosphate -> 1,2-Diacyl-sn-glycerol (ditetradecanoyl, n-C14:0) + Phosphate in the cytosol. Phosphatidate phosphatase (n-C14:0), no gene assigned.
- 1,2-Diacyl-sn-glycerol (ditetradecanoyl, n-C14:0) + ATP -> ADP + H+ + 1,2-ditetradecanoyl-sn-glycerol 3-phosphate in the cytosol. Diacylglycerol kinase (n-C14:0), encoded by WP_041955928.1.
- H+ + Phosphate + Cis-tetradec-7-enoyl-[acyl-carrier protein] (n-C14:1) -> Acyl carrier protein + Tetradecanoyl-phosphate (n-C14:1) in the cytosol. Acyl-(acyl carrier protein):phosphate acyltransferase (C14:1), encoded by WP_041956168.1.
- Glycerol 3-phosphate + Tetradecanoyl-phosphate (n-C14:1) -> 1-tetradec-7-enoyl-sn-glycerol 3-phosphate + H+ + Phosphate in the cytosol. Acyl-phosphate:glycerol-3-phosphate acyltransferase (C14:1), encoded by WP_041956176.1.
- 1-tetradec-7-enoyl-sn-glycerol 3-phosphate + Cis-tetradec-7-enoyl-[acyl-carrier protein] (n-C14:1) -> Acyl carrier protein + 1,2-ditetradec-7-enoyl-sn-glycerol 3-phosphate in the cytosol. 1-tetradec-7-enoyl-sn-glycerol 3-phosphate O-acyltransferase (n-C14:1) (EC 2.3.1.51), no gene assigned.
- H2O + 1,2-ditetradec-7-enoyl-sn-glycerol 3-phosphate -> 1,2-Diacyl-sn-glycerol (ditetradec-7-enoyl, n-C14:1) + Phosphate in the cytosol. Phosphatidate phosphatase (n-C14:1), no gene assigned.
- 1,2-Diacyl-sn-glycerol (ditetradec-7-enoyl, n-C14:1) + ATP -> ADP + H+ + 1,2-ditetradec-7-enoyl-sn-glycerol 3-phosphate in the cytosol. Diacylglycerol kinase (n-C14:1), encoded by WP_041955928.1.
- H2O + Tetradecanoyl-phosphate (n-C14:1) -> 2 H+ + Phosphate + Tetradecenoate (n-C14:1) in the cytosol. Acylphosphatase (C14:1), no gene assigned.
- 2-Acyl-sn-glycero-3-phosphoethanolamine (n-C14:1) + ATP + Tetradecenoate (n-C14:1) -> AMP + Phosphatidylethanolamine (ditetradec-7-enoyl, n-C14:1) + Diphosphate in the cytosol. 2-acyl-glycerophospho-ethanolamine acyltransferase (n-C14:1), encoded by WP_041958834.1.
- 2-Acyl-sn-glycero-3-phosphoglycerol (n-C14:1) + ATP + Tetradecenoate (n-C14:1) -> AMP + Phosphatidylglycerol (ditetradec-7-enoyl, n-C14:1) + Diphosphate in the cytosol. 2-acyl-glycerophospho-glycerol acyltransferase (n-C14:1), encoded by WP_041958834.1.
- H+ + Palmitoyl-ACP (n-C16:0ACP) + Phosphate -> Acyl carrier protein + Hexadecanoyl-phosphate (n-C16:0) in the cytosol. Acyl-(acyl carrier protein):phosphate acyltransferase (C16:0), encoded by WP_041956168.1.
- Glycerol 3-phosphate + Hexadecanoyl-phosphate (n-C16:0) -> 1-hexadecanoyl-sn-glycerol 3-phosphate + H+ + Phosphate in the cytosol. Acyl-phosphate:glycerol-3-phosphate acyltransferase (C16:0), encoded by WP_041956176.1.
- 1-hexadecanoyl-sn-glycerol 3-phosphate + Palmitoyl-ACP (n-C16:0ACP) -> Acyl carrier protein + 1,2-dihexadecanoyl-sn-glycerol 3-phosphate in the cytosol. 1-hexadecanoyl-sn-glycerol 3-phosphate O-acyltransferase (n-C16:0) (EC 2.3.1.51), encoded by WP_041959340.1.
- CTP + H+ + 1,2-dihexadecanoyl-sn-glycerol 3-phosphate -> CDP-1,2-dihexadecanoylglycerol + Diphosphate in the cytosol. CDP-diacylglycerol synthetase (n-C16:0) (EC 2.7.7.41), encoded by WP_041956180.1.
- CDP-1,2-dihexadecanoylglycerol + Myo-Inositol -> CMP + H+ + Phosphatidyl 1D myo inositol in the cytosol. CDPPT160, no gene assigned.
- H+ + Cis-hexadec-9-enoyl-[acyl-carrier protein] (n-C16:1) + Phosphate -> Acyl carrier protein + Hexadecanoyl-phosphate (n-C16:1) in the cytosol. Acyl-(acyl carrier protein):phosphate acyltransferase (C16:1), encoded by WP_041956168.1.
- Glycerol 3-phosphate + Hexadecanoyl-phosphate (n-C16:1) -> 1-hexadec-9-enoyl-sn-glycerol 3-phosphate + H+ + Phosphate in the cytosol. Acyl-phosphate:glycerol-3-phosphate acyltransferase (C16:1), encoded by WP_041956176.1.
- 1-hexadec-9-enoyl-sn-glycerol 3-phosphate + Cis-hexadec-9-enoyl-[acyl-carrier protein] (n-C16:1) -> Acyl carrier protein + 1,2-dihexadec-9-enoyl-sn-glycerol 3-phosphate in the cytosol. 1-hexadec-7-enoyl-sn-glycerol 3-phosphate O-acyltransferase (n-C16:1) (EC 2.3.1.51), encoded by WP_041959340.1.
- CTP + H+ + 1,2-dihexadec-9-enoyl-sn-glycerol 3-phosphate -> CDP-1,2-dihexadec-9-enoylglycerol + Diphosphate in the cytosol. CDP-diacylglycerol synthetase (n-C16:1) (EC 2.7.7.41), encoded by WP_041956180.1.
- CDP-1,2-dihexadec-9-enoylglycerol + Glycerol 3-phosphate -> CMP + H+ + Phosphatidylglycerophosphate (dihexadec-9-enoyl, n-C16:1) in the cytosol. Phosphatidylglycerol synthase (n-C16:1) (EC 2.7.8.5), no gene assigned.
- CDP-1,2-dihexadec-9-enoylglycerol + L-Serine -> CMP + H+ + Phosphatidylserine (dihexadec-9-enoyl, n-C16:1) in the cytosol. Phosphatidylserine syntase (n-C16:1) (EC 2.7.8.8), no gene assigned.
- H+ + Phosphatidylserine (dihexadec-9-enoyl, n-C16:1) -> CO2 + Phosphatidylethanolamine (dihexadec-9enoyl, n-C16:1) in the cytosol. Phosphatidylserine decarboxylase (n-C16:1) (EC 4.1.1.65), no gene assigned.
- H+ + Octadecanoyl-ACP (n-C18:0ACP) + Phosphate -> Acyl carrier protein + Octadecanoyl-phosphate (n-C18:0) in the cytosol. Acyl-(acyl carrier protein):phosphate acyltransferase (C18:0), encoded by WP_041956168.1.
- Glycerol 3-phosphate + Octadecanoyl-phosphate (n-C18:0) -> 1-octadecanoyl-sn-glycerol 3-phosphate + H+ + Phosphate in the cytosol. Acyl-phosphate:glycerol-3-phosphate acyltransferase (C18:0), encoded by WP_041956176.1.
- 1-octadecanoyl-sn-glycerol 3-phosphate + Octadecanoyl-ACP (n-C18:0ACP) -> Acyl carrier protein + 1,2-dioctadecanoyl-sn-glycerol 3-phosphate in the cytosol. 1-octadecanoyl-sn-glycerol 3-phosphate O-acyltransferase (n-C18:0) (EC 2.3.1.51), encoded by WP_041959340.1.
- CTP + H+ + 1,2-dioctadecanoyl-sn-glycerol 3-phosphate -> CDP-1,2-dioctadecanoylglycerol + Diphosphate in the cytosol. CDP-diacylglycerol synthetase (n-C18:0) (EC 2.7.7.41), encoded by WP_041956180.1.
- CDP-1,2-dioctadecanoylglycerol + H2O -> CMP + 2 H+ + 1,2-dioctadecanoyl-sn-glycerol 3-phosphate in the cytosol. CDP-Diacylglycerol pyrophostatase (n-C18:0) (EC 3.6.1.26), no gene assigned.
- H2O + 1,2-dioctadecanoyl-sn-glycerol 3-phosphate -> 1,2-Diacyl-sn-glycerol (dioctadecanoyl, n-C18:0) + Phosphate in the cytosol. Phosphatidate phosphatase (n-C18:0), no gene assigned.
- 1,2-Diacyl-sn-glycerol (dioctadecanoyl, n-C18:0) + ATP -> ADP + H+ + 1,2-dioctadecanoyl-sn-glycerol 3-phosphate in the cytosol. Diacylglycerol kinase (n-C18:0), encoded by WP_041955928.1.
- H2O + Octadecanoyl-phosphate (n-C18:0) -> 2 H+ + Octadecanoate (n-C18:0) + Phosphate in the cytosol. Acylphosphatase (C18:0), no gene assigned.
- 2-Acyl-sn-glycero-3-phosphoethanolamine (n-C18:0) + ATP + Octadecanoate (n-C18:0) -> AMP + Phosphatidylethanolamine (dioctadecanoyl, n-C18:0) + Diphosphate in the cytosol. 2-acyl-glycerophospho-ethanolamine acyltransferase (n-C18:0) (EC 2.3.1.40), encoded by WP_041958834.1.
- 2-Acyl-sn-glycero-3-phosphoglycerol (n-C18:0) + ATP + Octadecanoate (n-C18:0) -> AMP + Phosphatidylglycerol (dioctadecanoyl, n-C18:0) + Diphosphate in the cytosol. 2-acyl-glycerophospho-glycerol acyltransferase (n-C18:0), encoded by WP_041958834.1.
- H+ + Cis-octadec-11-enoyl-[acyl-carrier protein] (n-C18:1) + Phosphate -> Acyl carrier protein + Octadecanoyl-phosphate (n-C18:1) in the cytosol. Acyl-(acyl carrier protein):phosphate acyltransferase (C18:1), encoded by WP_041956168.1.
- Glycerol 3-phosphate + Octadecanoyl-phosphate (n-C18:1) -> 1-octadec-11-enoyl-sn-glycerol 3-phosphate + H+ + Phosphate in the cytosol. Acyl-phosphate:glycerol-3-phosphate acyltransferase (C18:1), encoded by WP_041956176.1.
- 1-octadec-11-enoyl-sn-glycerol 3-phosphate + Cis-octadec-11-enoyl-[acyl-carrier protein] (n-C18:1) -> Acyl carrier protein + 1,2-dioctadec-11-enoyl-sn-glycerol 3-phosphate in the cytosol. 1-octadec-7-enoyl-sn-glycerol 3-phosphate O-acyltransferase (n-C18:1) (EC 2.3.1.51), encoded by WP_041959340.1.
- CTP + H+ + 1,2-dioctadec-11-enoyl-sn-glycerol 3-phosphate -> CDP-1,2-dioctadec-11-enoylglycerol + Diphosphate in the cytosol. CDP-diacylglycerol synthetase (n-C18:1) (EC 2.7.7.41), encoded by WP_041956180.1.
- CDP-1,2-dioctadec-11-enoylglycerol + Glycerol 3-phosphate -> CMP + H+ + Phosphatidylglycerophosphate (dioctadec-11-enoyl, n-C18:1) in the cytosol. Phosphatidylglycerol synthase (n-C18:1) (EC 2.7.8.5), no gene assigned.
- CDP-1,2-dioctadec-11-enoylglycerol + L-Serine -> CMP + H+ + Phosphatidylserine (dioctadec-11-enoyl, n-C18:1) in the cytosol. Phosphatidylserine syntase (n-C18:1) (EC 2.7.8.8), no gene assigned.
- H+ + Phosphatidylserine (dioctadec-11-enoyl, n-C18:1) -> CO2 + Phosphatidylethanolamine (dioctadec-11-enoyl, n-C18:1) in the cytosol. Phosphatidylserine decarboxylase (n-C18:1) (EC 4.1.1.65), no gene assigned.
- 1,2-Diacyl-sn-glycerol (dihexadecanoyl, n-C16:0) + ATP -> ADP + H+ + 1,2-dihexadecanoyl-sn-glycerol 3-phosphate in the cytosol. Diacylglycerol kinase (n-C16:0) (EC 2.7.1.107), encoded by WP_041955928.1.
- 1,2-Diacyl-sn-glycerol (dihexadec-9-enoyl, n-C16:1) + ATP -> ADP + H+ + 1,2-dihexadec-9-enoyl-sn-glycerol 3-phosphate in the cytosol. Diacylglycerol kinase (n-C16:1), encoded by WP_041955928.1.
- 1,2-Diacyl-sn-glycerol (dioctadec-11-enoyl, n-C18:1) + ATP -> ADP + H+ + 1,2-dioctadec-11-enoyl-sn-glycerol 3-phosphate in the cytosol. Diacylglycerol kinase (n-C18:1), encoded by WP_041955928.1.
- 2-dodecanoyl-sn-glycerol 3-phosphate + H2O -> Dodecanoate (n-C12:0) + Glycerol 3-phosphate + 2 H+ in the cytosol. Lysophospholipase L2 (2-acylglycerophosphotidate, n-C12:0) (EC 3.1.1.5), no gene assigned.
- 2-Acyl-sn-glycero-3-phosphoethanolamine (n-C12:0) + ATP + Dodecanoate (n-C12:0) -> AMP + Phosphatidylethanolamine (didodecanoyl, n-C12:0) + Diphosphate in the cytosol. 2-acyl-glycerophospho-ethanolamine acyltransferase (n-C12:0), encoded by WP_041958834.1.
- 2-Acyl-sn-glycero-3-phosphoglycerol (n-C12:0) + ATP + Dodecanoate (n-C12:0) -> AMP + Phosphatidylglycerol (didodecanoyl, n-C12:0) + Diphosphate in the cytosol. 2-acyl-glycerophospho-glycerol acyltransferase (n-C12:0), encoded by WP_041958834.1.
- Glycerol 3-phosphate + NAD+ <-> Dihydroxyacetone phosphate + H+ + NADH in the cytosol. Glycerol-3-phosphate dehydrogenase (NAD) (EC 1.1.1.94), encoded by WP_041957422.1.
- 2-tetradecanoyl-sn-glycerol 3-phosphate + H2O -> Glycerol 3-phosphate + 2 H+ + Tetradecanoate (n-C14:0) in the cytosol. Lysophospholipase L2 (2-acylglycerophosphotidate, n-C14:0) (EC 3.1.1.5), no gene assigned.
- 2-Acyl-sn-glycero-3-phosphoethanolamine (n-C14:0) + ATP + Tetradecanoate (n-C14:0) -> AMP + Phosphatidylethanolamine (ditetradecanoyl, n-C14:0) + Diphosphate in the cytosol. 2-acyl-glycerophospho-ethanolamine acyltransferase (n-C14:0), encoded by WP_041958834.1.
- 2-Acyl-sn-glycero-3-phosphoglycerol (n-C14:0) + ATP + Tetradecanoate (n-C14:0) -> AMP + Phosphatidylglycerol (ditetradecanoyl, n-C14:0) + Diphosphate in the cytosol. 2-acyl-glycerophospho-glycerol acyltransferase (n-C14:0), encoded by WP_041958834.1.
- 2-tetradec-7-enoyl-sn-glycerol 3-phosphate + H2O -> Glycerol 3-phosphate + 2 H+ + Tetradecenoate (n-C14:1) in the cytosol. Lysophospholipase L2 (2-acylglycerophosphotidate, n-C14:1) (EC 3.1.1.5), no gene assigned.
- 2-hexadecanoyl-sn-glycerol 3-phosphate + H2O -> Glycerol 3-phosphate + 2 H+ + Hexadecanoate (n-C16:0) in the cytosol. Lysophospholipase L2 (2-acylglycerophosphotidate, n-C16:0) (EC 3.1.1.5), no gene assigned.
- 2-Acyl-sn-glycero-3-phosphoethanolamine (n-C16:0) + ATP + Hexadecanoate (n-C16:0) -> AMP + Phosphatidylethanolamine (dihexadecanoyl, n-C16:0) + Diphosphate in the cytosol. 2-acyl-glycerophospho-ethanolamine acyltransferase (n-C16:0) (EC 2.3.1.40), encoded by WP_041958834.1.
- 2-Acyl-sn-glycero-3-phosphoglycerol (n-C16:0) + ATP + Hexadecanoate (n-C16:0) -> AMP + Phosphatidylglycerol (dihexadecanoyl, n-C16:0) + Diphosphate in the cytosol. 2-acyl-glycerophospho-glycerol acyltransferase (n-C16:0), encoded by WP_041958834.1.
- 2-octadecanoyl-sn-glycerol 3-phosphate + H2O -> Glycerol 3-phosphate + 2 H+ + Octadecanoate (n-C18:0) in the cytosol. Lysophospholipase L2 (2-acylglycerophosphotidate, n-C18:0) (EC 3.1.1.5), no gene assigned.
- 2-octadec-11-enoyl-sn-glycerol 3-phosphate + H2O -> Glycerol 3-phosphate + 2 H+ + Octadecenoate (n-C18:1) in the cytosol. Lysophospholipase L2 (2-acylglycerophosphotidate, n-C18:1), no gene assigned.
- 2-Acyl-sn-glycero-3-phosphoethanolamine (n-C18:1) + ATP + Octadecenoate (n-C18:1) -> AMP + Phosphatidylethanolamine (dioctadec-11-enoyl, n-C18:1) + Diphosphate in the cytosol. 2-acyl-glycerophospho-ethanolamine acyltransferase (n-C18:1), encoded by WP_041958834.1.
- 2-Acyl-sn-glycero-3-phosphoglycerol (n-C18:1) + ATP + Octadecenoate (n-C18:1) -> AMP + Phosphatidylglycerol (dioctadec-11-enoyl, n-C18:1) + Diphosphate in the cytosol. 2-acyl-glycerophospho-glycerol acyltransferase (n-C18:1), encoded by WP_041958834.1.
- 2-Acyl-sn-glycero-3-phosphoglycerol (n-C18:1) + H2O -> Glycerophosphoglycerol + H+ + Octadecenoate (n-C18:1) in the cytosol. Lysophospholipase L2 (2-acylglycerophosphoglycerol, n-C18:1), no gene assigned.
- Glycerophosphoglycerol + H2O -> Glycerol + Glycerol 3-phosphate + H+ in the cytosol. Glycerophosphodiester phosphodiesterase (Glycerophosphoglycerol) (EC 3.1.4.46), no gene assigned.
- H2O + 1,2-dihexadec-9-enoyl-sn-glycerol 3-phosphate -> 1,2-Diacyl-sn-glycerol (dihexadec-9-enoyl, n-C16:1) + Phosphate in the periplasm. Phosphatidate phosphatase (periplasmic, n-C16:1), no gene assigned.
- H2O + Phosphatidylglycerophosphate (dihexadec-9-enoyl, n-C16:1) -> Phosphatidylglycerol (dihexadec-9-enoyl, n-C16:1) + Phosphate in the periplasm. Phosphatidylglycerol phosphate phosphatase (periplasm, n-C16:1) (EC 3.1.3.27), no gene assigned.
- H2O + Phosphatidylglycerol (dihexadec-9-enoyl, n-C16:1) -> 2-Acyl-sn-glycero-3-phosphoglycerol (n-C16:1) + H+ + Hexadecenoate (n-C16:1) in the periplasm. Phospholipase A1 (phosphatidylglycerol, n-C16:1) (periplasm), encoded by WP_052433567.1.
- H2O + Phosphatidylglycerol (dihexadec-9-enoyl, n-C16:1) -> 1-Acyl-sn-glycero-3-phosphoglycerol (n-C16:1) + H+ + Hexadecenoate (n-C16:1) in the periplasm. Phospholipase A2 (phosphatidylglycerol, n-C16:1) (periplasm), encoded by WP_052433567.1.
- 1-Acyl-sn-glycero-3-phosphoglycerol (n-C16:1) + H2O -> Glycerophosphoglycerol + H+ + Hexadecenoate (n-C16:1) in the periplasm. Lysophospholipase L1 (2-acylglycerophosphoglycerol, n-C16:1) (periplasm), no gene assigned.
- H2O + Phosphatidylglycerophosphate (dioctadec-11-enoyl, n-C18:1) -> Phosphatidylglycerol (dioctadec-11-enoyl, n-C18:1) + Phosphate in the periplasm. Phosphatidylglycerol phosphate phosphatase (periplasm, n-C18:1) (EC 3.1.3.27), no gene assigned.
- H2O + Phosphatidylglycerol (dioctadec-11-enoyl, n-C18:1) -> 2-Acyl-sn-glycero-3-phosphoglycerol (n-C18:1) + H+ + Octadecenoate (n-C18:1) in the periplasm. Phospholipase A1 (phosphatidylglycerol, n-C18:1) (periplasm), encoded by WP_052433567.1.
- H2O + 1,2-didodecanoyl-sn-glycerol 3-phosphate -> 2-dodecanoyl-sn-glycerol 3-phosphate + Dodecanoate (n-C12:0) in the periplasm. Phospholipase A1 (phosphatidate, n-C12:0) (periplasm) (EC 3.1.1.32), encoded by WP_052433567.1.
- H2O + 1,2-ditetradecanoyl-sn-glycerol 3-phosphate -> 2-tetradecanoyl-sn-glycerol 3-phosphate + Tetradecanoate (n-C14:0) in the periplasm. Phospholipase A1 (phosphatidate, n-C14:0) (periplasm) (EC 3.1.1.32), encoded by WP_052433567.1.
- H2O + 1,2-ditetradec-7-enoyl-sn-glycerol 3-phosphate -> 2-tetradec-7-enoyl-sn-glycerol 3-phosphate + Tetradecenoate (n-C14:1) in the periplasm. Phospholipase A1 (phosphatidate, n-C14:1) (periplasm) (EC 3.1.1.32), encoded by WP_052433567.1.
- H2O + 1,2-dihexadecanoyl-sn-glycerol 3-phosphate -> 2-hexadecanoyl-sn-glycerol 3-phosphate + Hexadecanoate (n-C16:0) in the periplasm. Phospholipase A1 (phosphatidate, n-C16:0) (periplasm) (EC 3.1.1.32), encoded by WP_052433567.1.
- H2O + 1,2-dioctadecanoyl-sn-glycerol 3-phosphate -> 2-octadecanoyl-sn-glycerol 3-phosphate + Octadecanoate (n-C18:0) in the periplasm. Phospholipase A1 (phosphatidate, n-C18:0) (periplasm) (EC 3.1.1.32), encoded by WP_052433567.1.
- H2O + 1,2-dioctadec-11-enoyl-sn-glycerol 3-phosphate -> 2-octadec-11-enoyl-sn-glycerol 3-phosphate + Octadecenoate (n-C18:1) in the periplasm. Phospholipase A1 (phosphatidate, n-C18:1) (periplasm), encoded by WP_052433567.1.
- H2O + Phosphatidylethanolamine (didodecanoyl, n-C12:0) -> 2-Acyl-sn-glycero-3-phosphoethanolamine (n-C12:0) + Dodecanoate (n-C12:0) + H+ in the periplasm. Phospholipase A1 (phosphatidylethanolamine, n-C12:0) (periplasm), encoded by WP_052433567.1.
- H2O + Phosphatidylethanolamine (ditetradecanoyl, n-C14:0) -> 2-Acyl-sn-glycero-3-phosphoethanolamine (n-C14:0) + H+ + Tetradecanoate (n-C14:0) in the periplasm. Phospholipase A1 (phosphatidylethanolamine, n-C14:0) (periplasm), encoded by WP_052433567.1.
- H2O + Phosphatidylethanolamine (ditetradec-7-enoyl, n-C14:1) -> 2-Acyl-sn-glycero-3-phosphoethanolamine (n-C14:1) + H+ + Tetradecenoate (n-C14:1) in the periplasm. Phospholipase A1 (phosphatidylethanolamine, n-C14:1) (periplasm), encoded by WP_052433567.1.
- H2O + Phosphatidylethanolamine (dihexadecanoyl, n-C16:0) -> 2-Acyl-sn-glycero-3-phosphoethanolamine (n-C16:0) + H+ + Hexadecanoate (n-C16:0) in the periplasm. Phospholipase A1 (phosphatidylethanolamine, n-C16:0) (periplasm) (EC 3.1.1.32), encoded by WP_052433567.1.
- H2O + Phosphatidylethanolamine (dihexadec-9enoyl, n-C16:1) -> 2-Acyl-sn-glycero-3-phosphoethanolamine (n-C16:1) + H+ + Hexadecenoate (n-C16:1) in the periplasm. Phospholipase A1 (phosphatidylethanolamine, n-C16:1) (periplasm), encoded by WP_052433567.1.
- H2O + Phosphatidylethanolamine (dioctadecanoyl, n-C18:0) -> 2-Acyl-sn-glycero-3-phosphoethanolamine (n-C18:0) + H+ + Octadecanoate (n-C18:0) in the periplasm. Phospholipase A1 (phosphatidylethanolamine, n-C18:0) (periplasm) (EC 3.1.1.32), encoded by WP_052433567.1.
- H2O + Phosphatidylethanolamine (dioctadec-11-enoyl, n-C18:1) -> 2-Acyl-sn-glycero-3-phosphoethanolamine (n-C18:1) + H+ + Octadecenoate (n-C18:1) in the periplasm. Phospholipase A1 (phosphatidylethanolamine, n-C18:1) (periplasm), encoded by WP_052433567.1.
- H2O + Phosphatidylglycerol (didodecanoyl, n-C12:0) -> 2-Acyl-sn-glycero-3-phosphoglycerol (n-C12:0) + Dodecanoate (n-C12:0) + H+ in the periplasm. Phospholipase A1 (phosphatidylglycerol, n-C12:0) (periplasm), encoded by WP_052433567.1.
- H2O + Phosphatidylglycerol (ditetradecanoyl, n-C14:0) -> 2-Acyl-sn-glycero-3-phosphoglycerol (n-C14:0) + H+ + Tetradecanoate (n-C14:0) in the periplasm. Phospholipase A1 (phosphatidylglycerol, n-C14:0) (periplasm), encoded by WP_052433567.1.
- H2O + Phosphatidylglycerol (ditetradec-7-enoyl, n-C14:1) -> 2-Acyl-sn-glycero-3-phosphoglycerol (n-C14:1) + H+ + Tetradecenoate (n-C14:1) in the periplasm. Phospholipase A1 (phosphatidylglycerol, n-C14:1) (periplasm), encoded by WP_052433567.1.
- H2O + Phosphatidylglycerol (dihexadecanoyl, n-C16:0) -> 2-Acyl-sn-glycero-3-phosphoglycerol (n-C16:0) + H+ + Hexadecanoate (n-C16:0) in the periplasm. Phospholipase A1 (phosphatidylglycerol, n-C16:0) (periplasm), encoded by WP_052433567.1.
- H2O + Phosphatidylglycerol (dioctadecanoyl, n-C18:0) -> 2-Acyl-sn-glycero-3-phosphoglycerol (n-C18:0) + H+ + Octadecanoate (n-C18:0) in the periplasm. Phospholipase A1 (phosphatidylglycerol, n-C18:0) (periplasm), encoded by WP_052433567.1.

Subsystem: Glycerophospholipid metabolism